Pathway: Styrene degradation - Moritella yayanosii
KEGG pathway mya00643
Organism: Moritella yayanosii (Prokaryotes > Bacteria > other Gammaproteobacteria > Moritella)
The steps and any description are KEGG's general ones. This genome's genes are matched to them by orthology.
Class: Metabolism > Xenobiotics biodegradation and metabolism

Reactions
- Homogentisate => 4-Maleylacetoacetate. Homogentisate + Oxygen <=> 4-Maleylacetoacetate (R02519, EC 1.13.11.5). Catalysed by homogentisate 1,2-dioxygenase: MORIYA_3114.
- 4-Fumarylacetoacetate => Fumarate + Acetoacetate. Acetoacetate + Fumarate <=> 4-Fumarylacetoacetate + H2O (R01364, EC 3.7.1.2). Catalysed by fumarylacetoacetate (FAA) hydrolase: MORIYA_3113.
- Lactoyl-CoA => (S)-Lactate. Lactoyl-CoA + Acetate <=> (S)-Lactate + Acetyl-CoA (R05508, EC 2.8.3.1). Catalysed by propionate CoA-transferase: MORIYA_0535.

Compounds on the reference map, across all species
Fumarate; Acetoacetate; (S)-Lactate; Acrylic acid; Homogentisate; 2-Hydroxy-2,4-pentadienoate; Phenylacetaldehyde; Lactoyl-CoA; Propenoyl-CoA; 4-Maleylacetoacetate; 4-Fumarylacetoacetate; Acrylamide; Acrylonitrile; 2-Phenylacetamide; 3-Hydroxyphenylacetate; 2-Hydroxyphenylacetate; Styrene; Styrene-cis-2,3-dihydrodiol; 3-Vinylcatechol; Phenylacetic acid; 2-Hydroxy-6-oxoocta-2,4,7-trienoate; Phenylacetonitrile; (Z)-Phenylacetaldehyde oxime; (S)-2-Phenyloxirane

Related pathways
- Citrate cycle (TCA cycle); Phenylalanine metabolism; Benzoate degradation; Pyruvate metabolism; Propanoate metabolism
